Organism: Clostridium pasteurianum BC1. Proteins placed by automatic annotation (unreviewed entries).

Sub-pathway: 2-oxobutanoate from L-threonine
Step 1 of 1: threonine ammonia-lyase (EC 4.3.1.19). Genes: Clopa_1662 (R4K0H7)
  L-threonine = 2-oxobutanoate + NH4(+) [RHEA:22108]

Sub-pathway: L-isoleucine from 2-oxobutanoate
Step 1 of 4: acetolactate synthase (EC 2.2.1.6). Genes: Clopa_1299 (R4K3H8), Clopa_2225 (R4K5X5), Clopa_1298 (R4K9G7)
  2 pyruvate + H(+) = (2S)-2-acetolactate + CO2 [RHEA:25249]
Step 2 of 4: ketol-acid reductoisomerase (NADP(+)) (EC 1.1.1.86); ketol-acid reductoisomerase [NAD(P)(+)] (EC 1.1.1.383). Genes: ilvC (Clopa_2226, R4K1Y1)
  (2R)-2,3-dihydroxy-3-methylbutanoate + NADP(+) = (2S)-2-acetolactate + NADPH + H(+) [RHEA:22068]
  (2R,3R)-2,3-dihydroxy-3-methylpentanoate + NADP(+) = (S)-2-ethyl-2-hydroxy-3-oxobutanoate + NADPH + H(+) [RHEA:13493]
Step 3 of 4: dihydroxy-acid dehydratase (EC 4.2.1.9). Genes: ilvD (Clopa_0502, R4K4W0)
  (2R)-2,3-dihydroxy-3-methylbutanoate = 3-methyl-2-oxobutanoate + H2O [RHEA:24809]
  (2R,3R)-2,3-dihydroxy-3-methylpentanoate = (S)-3-methyl-2-oxopentanoate + H2O [RHEA:27694]
Step 4 of 4: branched-chain-amino-acid transaminase (EC 2.6.1.42). Genes: ilvE (Clopa_4784, R4K8H0)
  L-isoleucine + 2-oxoglutarate = (S)-3-methyl-2-oxopentanoate + L-glutamate [RHEA:24801]
  L-leucine + 2-oxoglutarate = 4-methyl-2-oxopentanoate + L-glutamate [RHEA:18321]
  L-valine + 2-oxoglutarate = 3-methyl-2-oxobutanoate + L-glutamate [RHEA:24813]

Pathway: L-isoleucine biosynthesis (amino-acid biosynthesis) in Clostridium pasteurianum BC1.
